Fatty acid beta-oxidation in Balaenoptera acutorostrata

Class: Lipid metabolism. Proteins placed by automatic annotation (unreviewed entries).

Member: carnitine O-palmitoyltransferase (EC 2.3.1.21). Genes: CPT1B (A0A384APL7)
  (R)-carnitine + hexadecanoyl-CoA = O-hexadecanoyl-(R)-carnitine + CoA [RHEA:12661]
Member: carnitine O-palmitoyltransferase (EC 2.3.1.21); carnitine O-octanoyltransferase (EC 2.3.1.137). Genes: CPT2 (A0A383YNS4)
  (R)-carnitine + hexadecanoyl-CoA = O-hexadecanoyl-(R)-carnitine + CoA [RHEA:12661]
  octanoyl-CoA + (R)-carnitine = O-octanoyl-(R)-carnitine + CoA [RHEA:17177]
  4,8-dimethylnonanoyl-CoA + (R)-carnitine = O-4,8-dimethylnonanoyl-(R)-carnitine + CoA [RHEA:44860]
  decanoyl-CoA + (R)-carnitine = O-decanoyl-(R)-carnitine + CoA [RHEA:44828]
  (R)-carnitine + octadecanoyl-CoA = O-octadecanoyl-(R)-carnitine + CoA [RHEA:44840]
  (R)-carnitine + (9Z)-octadecenoyl-CoA = O-(9Z)-octadecenoyl-(R)-carnitine + CoA [RHEA:44856]
  dodecanoyl-CoA + (R)-carnitine = O-dodecanoyl-R-carnitine + CoA [RHEA:40279]
  eicosanoyl-CoA + (R)-carnitine = O-eicosanoyl-(R)-carnitine + CoA [RHEA:44844]
  (5Z)-tetradecenoyl-CoA + (R)-carnitine = O-(5Z)-tetradecenoyl-(R)-carnitine + CoA [RHEA:44852]
  tetradecanoyl-CoA + (R)-carnitine = O-tetradecanoyl-(R)-carnitine + CoA [RHEA:44832]
  (9Z)-tetradecenoyl-CoA + (R)-carnitine = O-(9Z)-tetradecenoyl-(R)-carnitine + CoA [RHEA:44848]
Member: carnitine O-octanoyltransferase (EC 2.3.1.137). Genes: CROT (A0A383Z5B7)
  octanoyl-CoA + (R)-carnitine = O-octanoyl-(R)-carnitine + CoA [RHEA:17177]
  4,8-dimethylnonanoyl-CoA + (R)-carnitine = O-4,8-dimethylnonanoyl-(R)-carnitine + CoA [RHEA:44860]
Member: palmitoyl-protein hydrolase (EC 3.1.2.22). Genes: CPT1C (A0A384ACB8)
  S-hexadecanoyl-L-cysteinyl-[protein] + H2O = L-cysteinyl-[protein] + hexadecanoate + H(+) [RHEA:19233]
Member: 3-hydroxyacyl-CoA dehydrogenase (EC 1.1.1.35); enoyl-CoA hydratase (EC 4.2.1.17); Delta(3)-Delta(2)-enoyl-CoA isomerase (EC 5.3.3.8). Genes: EHHADH (A0A384B6I4)
  a (3S)-3-hydroxyacyl-CoA + NAD(+) = a 3-oxoacyl-CoA + NADH + H(+) [RHEA:22432]
  a 4-saturated-(3S)-3-hydroxyacyl-CoA = a (3E)-enoyl-CoA + H2O [RHEA:20724]
  a (3E)-enoyl-CoA = a 4-saturated (2E)-enoyl-CoA [RHEA:45228]
  a (3Z)-enoyl-CoA = a 4-saturated (2E)-enoyl-CoA [RHEA:45900]
  (3S)-hydroxyhexadecanoyl-CoA + NAD(+) = 3-oxohexadecanoyl-CoA + NADH + H(+) [RHEA:31159]
  (3S)-hydroxyhexanoyl-CoA = (2E)-hexenoyl-CoA + H2O [RHEA:30547]
  (3S)-hydroxydecanoyl-CoA = (2E)-decenoyl-CoA + H2O [RHEA:31191]
  (3S)-hydroxydecanoyl-CoA + NAD(+) = 3-oxodecanoyl-CoA + NADH + H(+) [RHEA:31187]
  (3E)-decenoyl-CoA = (2E)-decenoyl-CoA [RHEA:45752]
  (3E)-hexenoyl-CoA = (2E)-hexenoyl-CoA [RHEA:45736]
  (3S)-hydroxyhexadecanoyl-CoA = (2E)-hexadecenoyl-CoA + H2O [RHEA:31163]
  (3E,5Z)-tetradecadienoyl-CoA = (2E,5Z)-tetradecadienoyl-CoA [RHEA:47464]
  (3E,5Z)-octadienoyl-CoA = (2E,5Z)-octadienoyl-CoA [RHEA:49932]
  (3Z)-hexenoyl-CoA = (2E)-hexenoyl-CoA [RHEA:45748]
  (3S)-hydroxyhexadecanedioyl-CoA + NAD(+) = 3-oxohexadecanedioyl-CoA + NADH + H(+) [RHEA:40267]
  (2S,3S)-3-hydroxy-2-methylbutanoyl-CoA = (2E)-2-methylbut-2-enoyl-CoA + H2O [RHEA:31119]
  (2E)-hexadecenedioyl-CoA + H2O = (3S)-hydroxyhexadecanedioyl-CoA [RHEA:40259]
Member: 3-hydroxyacyl-CoA dehydrogenase (EC 1.1.1.35); enoyl-CoA hydratase (EC 4.2.1.17); Delta(3)-Delta(2)-enoyl-CoA isomerase (EC 5.3.3.8). Genes: EHHADH (A0A384B6Q1)
  a (3S)-3-hydroxyacyl-CoA + NAD(+) = a 3-oxoacyl-CoA + NADH + H(+) [RHEA:22432]
  a 4-saturated-(3S)-3-hydroxyacyl-CoA = a (3E)-enoyl-CoA + H2O [RHEA:20724]
  a (3E)-enoyl-CoA = a 4-saturated (2E)-enoyl-CoA [RHEA:45228]
  a (3Z)-enoyl-CoA = a 4-saturated (2E)-enoyl-CoA [RHEA:45900]
  (3S)-hydroxyhexadecanoyl-CoA + NAD(+) = 3-oxohexadecanoyl-CoA + NADH + H(+) [RHEA:31159]
  (3S)-hydroxyhexanoyl-CoA = (2E)-hexenoyl-CoA + H2O [RHEA:30547]
  (3S)-hydroxydecanoyl-CoA = (2E)-decenoyl-CoA + H2O [RHEA:31191]
  (3S)-hydroxydecanoyl-CoA + NAD(+) = 3-oxodecanoyl-CoA + NADH + H(+) [RHEA:31187]
  (3E)-decenoyl-CoA = (2E)-decenoyl-CoA [RHEA:45752]
  (3E)-hexenoyl-CoA = (2E)-hexenoyl-CoA [RHEA:45736]
  (3S)-hydroxyhexadecanoyl-CoA = (2E)-hexadecenoyl-CoA + H2O [RHEA:31163]
  (3E,5Z)-tetradecadienoyl-CoA = (2E,5Z)-tetradecadienoyl-CoA [RHEA:47464]
  (3E,5Z)-octadienoyl-CoA = (2E,5Z)-octadienoyl-CoA [RHEA:49932]
  (3Z)-hexenoyl-CoA = (2E)-hexenoyl-CoA [RHEA:45748]
  (3S)-hydroxyhexadecanedioyl-CoA + NAD(+) = 3-oxohexadecanedioyl-CoA + NADH + H(+) [RHEA:40267]
  (2E)-hexadecenedioyl-CoA + H2O = (3S)-hydroxyhexadecanedioyl-CoA [RHEA:40259]
  (2S,3S)-3-hydroxy-2-methylbutanoyl-CoA = (2E)-2-methylbut-2-enoyl-CoA + H2O [RHEA:31119]
Member. Genes: HADHA (A0A384AVB0)
  (3S)-hydroxyhexadecanoyl-CoA + NAD(+) = 3-oxohexadecanoyl-CoA + NADH + H(+) [RHEA:31159]
  (3S)-hydroxydecanoyl-CoA + NAD(+) = 3-oxodecanoyl-CoA + NADH + H(+) [RHEA:31187]
  (3S)-hydroxyhexadecanoyl-CoA = (2E)-hexadecenoyl-CoA + H2O [RHEA:31163]
Member. Genes: CROT (A0A383Z653)
  4,8-dimethylnonanoyl-CoA + (R)-carnitine = O-4,8-dimethylnonanoyl-(R)-carnitine + CoA [RHEA:44860]
Member. Genes: ECH1 (A0A383ZYS0)
  (3E,5Z)-octadienoyl-CoA = (2E,4E)-octadienoyl-CoA [RHEA:45244]
  (3E,5Z,8Z,11Z,14Z)-eicosapentaenoyl-CoA = (2E,4E,8Z,11Z,14Z)-eicosapentaenoyl-CoA [RHEA:45224]
Other members. Genes: CROT (A0A383Z5I4)
